Organism: Muricoccus nepalensis. Proteins placed by automatic annotation (unreviewed entries).

Sub-pathway: GMP from guanine
Step 1 of 1: hypoxanthine phosphoribosyltransferase (EC 2.4.2.8); xanthine phosphoribosyltransferase (EC 2.4.2.22). Genes: gpt (EAH89_00140, A0A502GI90)
  GMP + diphosphate = guanine + 5-phospho-alpha-D-ribose 1-diphosphate [RHEA:25424]
  IMP + diphosphate = hypoxanthine + 5-phospho-alpha-D-ribose 1-diphosphate [RHEA:17973]
  XMP + diphosphate = xanthine + 5-phospho-alpha-D-ribose 1-diphosphate [RHEA:10800]

Pathway: GMP biosynthesis via salvage pathway (purine metabolism) in Muricoccus nepalensis.
